Vesicle trafficking > post-Golgi trafficking > target membrane fusion > membrane fusion complexes
Petunia axillaris, MapMan bin assignment (PLAZA 5.0)

Identifier: 22.3.5.1
Parent bin: Vesicle trafficking > post-Golgi trafficking > target membrane fusion
Child terms with annotated genes: Vesicle trafficking > post-Golgi trafficking > target membrane fusion > membrane fusion complexes > Qa-type SNARE components (21); Vesicle trafficking > post-Golgi trafficking > target membrane fusion > membrane fusion complexes > Qb-type SNARE components (11); Vesicle trafficking > post-Golgi trafficking > target membrane fusion > membrane fusion complexes > Qbc-type SNARE components (3); Vesicle trafficking > post-Golgi trafficking > target membrane fusion > membrane fusion complexes > Qc-type SNARE components (13); Vesicle trafficking > post-Golgi trafficking > target membrane fusion > membrane fusion complexes > R-type SNARE longin components (18); Vesicle trafficking > post-Golgi trafficking > target membrane fusion > membrane fusion complexes > non-SNARE-type phytolongin (2)

Vesicle trafficking > post-Golgi trafficking > target membrane fusion > membrane fusion complexes > Qa-type SNARE components (21):
Peaxi162Scf00001g00312, Peaxi162Scf00007g01112, Peaxi162Scf00010g01114, Peaxi162Scf00016g00064, Peaxi162Scf00060g01215, Peaxi162Scf00061g01010, Peaxi162Scf00064g00126, Peaxi162Scf00073g00129, Peaxi162Scf00105g01218, Peaxi162Scf00170g00919, Peaxi162Scf00185g00818, Peaxi162Scf00211g00310, Peaxi162Scf00325g00079, Peaxi162Scf00485g00052, Peaxi162Scf00558g00218, Peaxi162Scf00608g00058, Peaxi162Scf00611g00052, Peaxi162Scf00815g00351, Peaxi162Scf00875g00034, Peaxi162Scf01313g00119, Peaxi162Scf01845g00009

Vesicle trafficking > post-Golgi trafficking > target membrane fusion > membrane fusion complexes > Qb-type SNARE components (11):
Peaxi162Scf00274g00346, Peaxi162Scf00222g00235, Peaxi162Scf00106g00424, Peaxi162Scf00430g00414, Peaxi162Scf00013g02411, Peaxi162Scf00668g00311, Peaxi162Scf00531g00327, Peaxi162Scf00776g00027, Peaxi162Scf00992g00314, Peaxi162Scf00715g00120, Peaxi162Scf00531g00334

Vesicle trafficking > post-Golgi trafficking > target membrane fusion > membrane fusion complexes > Qbc-type SNARE components (3):
Peaxi162Scf00201g00023 Peaxi162Scf00314g00118 Peaxi162Scf00013g00531

Vesicle trafficking > post-Golgi trafficking > target membrane fusion > membrane fusion complexes > Qc-type SNARE components (13):
Peaxi162Scf00018g02019, Peaxi162Scf00024g01616, Peaxi162Scf00134g01212, Peaxi162Scf00139g00825, Peaxi162Scf00186g01112, Peaxi162Scf00186g01114, Peaxi162Scf00235g00833, Peaxi162Scf00341g00410, Peaxi162Scf00351g00119, Peaxi162Scf00472g00222, Peaxi162Scf00607g00058, Peaxi162Scf00725g00536, Peaxi162Scf01165g00216

Vesicle trafficking > post-Golgi trafficking > target membrane fusion > membrane fusion complexes > R-type SNARE longin components (18):
Peaxi162Scf00149g01112, Peaxi162Scf00817g00123, Peaxi162Scf00643g00112, Peaxi162Scf00367g00010, Peaxi162Scf00207g01539, Peaxi162Scf00108g00616, Peaxi162Scf00047g01029, Peaxi162Scf00038g01941, Peaxi162Scf00091g00616, Peaxi162Scf00517g00424, Peaxi162Scf00347g00822, Peaxi162Scf00091g00617, Peaxi162Scf00347g00622, Peaxi162Scf00125g00227, Peaxi162Scf01464g00025, Peaxi162Scf00136g00229, Peaxi162Scf00107g01117, Peaxi162Scf00534g00007

Vesicle trafficking > post-Golgi trafficking > target membrane fusion > membrane fusion complexes > non-SNARE-type phytolongin (2):
Peaxi162Scf00078g00112, Peaxi162Scf00740g00014
